A KEGG organism pathway
Organism: Lysinibacillus macroides (Prokaryotes > Bacteria > Bacilli > Lysinibacillus)
The steps and any description are KEGG's general ones. This genome's genes are matched to them by orthology.

[Reactions]
  Chorismate <=> Isochorismate (R01717, EC 5.4.4.2). Catalysed by isochorismate synthase: I6G82_03610; menaquinone-specific isochorismate synthase: I6G82_01795.
  Isochorismate => Salicylate. Isochorismate <=> Salicylate + Pyruvate (R06602, EC 4.2.99.21). Catalysed by isochorismate pyruvate lyase: I6G82_17170.

[Other genes on the map]
  I6G82_03570: amino acid adenylation domain-containing protein [K12240; EC 6.2.1.69]
  I6G82_03585: AMP-binding protein [K04783; EC 6.3.2.-]

This pathway is Biosynthesis of siderophore group nonribosomal peptides - Lysinibacillus macroides.
KEGG pathway lmac01053
Class: Metabolism > Metabolism of terpenoids and polyketides
